Organism: Brassica rapa
Source: PlantRegMap
Method: promoter motif matches that lie in conserved elements or pass the FunTFBS conservation filter

Targets with a functional binding site (FunTFBS) (67):
LOC103828150, LOC103829323, LOC103829569, LOC103832225, LOC103832858, LOC103833012, LOC103833852, LOC103834223, LOC103836052, LOC103836651, LOC103837224, LOC103837276, LOC103837664, LOC103839755, LOC103839760, LOC103839762, LOC103839819, LOC103840492, LOC103840933, LOC103841151, LOC103841271, LOC103842990, LOC103843595, LOC103846287, LOC103846775,
LOC103847175, LOC103847722, LOC103847969, LOC103848327, LOC103850658, LOC103851031, LOC103852196, LOC103852369, LOC103856429, LOC103858023, LOC103858041, LOC103858525, LOC103858614, LOC103858917, LOC103859513, LOC103859983, LOC103860359, LOC103861504, LOC103861619, LOC103863182, LOC103863310, LOC103863485, LOC103864903, LOC103865795, LOC103865885,
LOC103866035, LOC103866036, LOC103867601, LOC103868365, LOC103868805, LOC103868961, LOC103869104, LOC103870085, LOC103871078, LOC103871334, LOC103871831, LOC103871986, LOC103872131, LOC103873594, LOC103873786, LOC103874044, LOC103875309

Targets with a motif in a conserved element (351):
LOC103827648, LOC103827665, LOC103827727, LOC103828083, LOC103828105, LOC103828109, LOC103828168, LOC103828373, LOC103828883, LOC103829317, LOC103829434, LOC103829440, LOC103829500, LOC103829704, LOC103829710, LOC103829858, LOC103830064, LOC103830076, LOC103830398, LOC103830600, LOC103830708, LOC103830750, LOC103830785, LOC103830896, LOC103831024,
LOC103831192, LOC103831320, LOC103831330, LOC103831331, LOC103831334, LOC103831561, LOC103831731, LOC103831875, LOC103831879, LOC103831919, LOC103831977, LOC103832109, LOC103832382, LOC103832472, LOC103833081, LOC103833653, LOC103833828, LOC103833979, LOC103834057, LOC103834098, LOC103834099, LOC103834331, LOC103834540, LOC103834606, LOC103834776,
LOC103834898, LOC103834981, LOC103835005, LOC103835182, LOC103835190, LOC103835299, LOC103835338, LOC103835829, LOC103836079, LOC103836090, LOC103836233, LOC103836315, LOC103836333, LOC103836470, LOC103836471, LOC103836488, LOC103836667, LOC103836687, LOC103836735, LOC103837072, LOC103837234, LOC103837285, LOC103837409, LOC103837509, LOC103837511,
LOC103837815, LOC103837823, LOC103837832, LOC103837880, LOC103837918, LOC103838117, LOC103838165, LOC103838412, LOC103838501, LOC103838758, LOC103838972, LOC103839044, LOC103839111, LOC103839284, LOC103839350, LOC103839430, LOC103839483, LOC103839541, LOC103839764, LOC103839821, LOC103840120, LOC103840205, LOC103840461, LOC103840836, LOC103840858,
LOC103841008, LOC103841113, LOC103841153, LOC103841182, LOC103841541, LOC103841597, LOC103841968, LOC103842027, LOC103842174, LOC103842215, LOC103842223, LOC103842269, LOC103842317, LOC103842385, LOC103842561, LOC103842635, LOC103842873, LOC103843287, LOC103843288, LOC103843345, LOC103843346, LOC103843420, LOC103843499, LOC103843623, LOC103843741,
LOC103843791, LOC103843815, LOC103844276, LOC103844493, LOC103844573, LOC103845214, LOC103845262, LOC103845302, LOC103845394, LOC103845581, LOC103845592, LOC103845618, LOC103845779, LOC103845875, LOC103846197, LOC103846285, LOC103846289, LOC103846422, LOC103846620, LOC103846682, LOC103846729, LOC103846734, LOC103846735, LOC103846951, LOC103847404,
LOC103847405, LOC103847428, LOC103847473, LOC103848567, LOC103848695, LOC103848941, LOC103849035, LOC103849298, LOC103849351, LOC103849623, LOC103849726, LOC103850252, LOC103850680, LOC103850695, LOC103850724, LOC103850725, LOC103850831, LOC103851189, LOC103851353, LOC103851409, LOC103851410, LOC103851476, LOC103851594, LOC103851749, LOC103851774,
LOC103851797, LOC103851919, LOC103852029, LOC103852050, LOC103852124, LOC103852367, LOC103852368, LOC103852574, LOC103852869, LOC103852955, LOC103853254, LOC103853797, LOC103853992, LOC103854160, LOC103854302, LOC103855020, LOC103855431, LOC103855955, LOC103856114, LOC103856150, LOC103856331, LOC103856423, LOC103856486, LOC103856497, LOC103856499,
LOC103856552, LOC103856978, LOC103857103, LOC103857846, LOC103857852, LOC103857901, LOC103857983, LOC103858004, LOC103858112, LOC103858127, LOC103858164, LOC103858218, LOC103858384, LOC103858564, LOC103858669, LOC103858803, LOC103859048, LOC103859348, LOC103859354, LOC103859413, LOC103859528, LOC103859629, LOC103859714, LOC103859959, LOC103860443,
LOC103860524, LOC103860603, LOC103860801, LOC103860806, LOC103860826, LOC103860845, LOC103860891, LOC103860994, LOC103860995, LOC103861026, LOC103861031, LOC103861173, LOC103861233, LOC103861309, LOC103861480, LOC103861623, LOC103861684, LOC103861804, LOC103861827, LOC103861885, LOC103861894, LOC103862060, LOC103862248, LOC103862250, LOC103862345,
LOC103862474, LOC103862510, LOC103862547, LOC103862742, LOC103862873, LOC103863115, LOC103863243, LOC103863472, LOC103863833, LOC103863883, LOC103863898, LOC103863972, LOC103864019, LOC103864073, LOC103864242, LOC103864398, LOC103864477, LOC103864521, LOC103864560, LOC103864736, LOC103864921, LOC103865140, LOC103865241, LOC103865432, LOC103866034,
LOC103866087, LOC103866162, LOC103866253, LOC103866345, LOC103866559, LOC103866792, LOC103866913, LOC103866923, LOC103866937, LOC103866975, LOC103867058, LOC103867391, LOC103867460, LOC103867635, LOC103867654, LOC103867852, LOC103867881, LOC103868076, LOC103868164, LOC103868245, LOC103868317, LOC103869080, LOC103869138, LOC103869298, LOC103869590,
LOC103869655, LOC103869864, LOC103869868, LOC103869869, LOC103869975, LOC103869976, LOC103870043, LOC103870061, LOC103870102, LOC103870107, LOC103870218, LOC103870252, LOC103870518, LOC103870533, LOC103870686, LOC103870741, LOC103870833, LOC103870840, LOC103870965, LOC103870986, LOC103871135, LOC103871138, LOC103871321, LOC103871378, LOC103871530,
LOC103871539, LOC103871841, LOC103871950, LOC103872119, LOC103872121, LOC103872202, LOC103872264, LOC103872454, LOC103872520, LOC103872730, LOC103872774, LOC103873073, LOC103873128, LOC103873593, LOC103873797, LOC103873821, LOC103874200, LOC103874280, LOC103874281, LOC103874464, LOC103874628, LOC103874688, LOC103874721, LOC103875097, LOC103875457,
TRNAK-UUU

Regulon: LOC103846919 targets
Product: transcription factor DIVARICATA
